# Butanoate metabolism - Dechloromonas aromatica
KEGG pathway dar00650
Organism: Dechloromonas aromatica (Prokaryotes > Bacteria > Betaproteobacteria > Dechloromonas)
The steps and any description are KEGG's general ones. This genome's genes are matched to them by orthology.
Class: Metabolism > Carbohydrate metabolism

## Reactions
* Acetyl-CoA <=> Acetoacetyl-CoA. 2 Acetyl-CoA <=> CoA + Acetoacetyl-CoA (R00238, EC 2.3.1.9). Catalysed by acetyl-CoA C-acetyltransferase: Daro_0098, Daro_1545, Daro_3022.
* (S)-3-Hydroxy-3-methylglutaryl-CoA => Acetoacetate + Acetyl-CoA. (S)-3-Hydroxy-3-methylglutaryl-CoA <=> Acetyl-CoA + Acetoacetate (R01360, EC 4.1.3.4). Catalysed by hydroxymethylglutaryl-CoA lyase: Daro_0086.
* Succinate semialdehyde => Succinate. Succinate semialdehyde + NAD+ + H2O <=> Succinate + NADH + H+ (R00713, EC 1.2.1.16). Catalysed by succinate-semialdehyde dehydrogenase / glutarate-semialdehyde dehydrogenase: Daro_0671, Daro_3748.
* Succinate semialdehyde => Succinate. Succinate semialdehyde + NADP+ + H2O <=> Succinate + NADPH + H+ (R00714, EC 1.2.1.16, 1.2.1.79). Catalysed by succinate-semialdehyde dehydrogenase / glutarate-semialdehyde dehydrogenase: Daro_0671, Daro_3748.
* Acetoacetate <=> Acetoacetyl-CoA. Succinyl-CoA + Acetoacetate <=> Succinate + Acetoacetyl-CoA (R00410, EC 2.8.3.5). Catalysed by 3-oxoacid CoA-transferase: Daro_1021.
* Acetoacetate => Acetoacetyl-CoA. ATP + Acetoacetate + CoA <=> AMP + Diphosphate + Acetoacetyl-CoA (R01357, EC 6.2.1.16). Catalysed by acetoacetyl-CoA synthetase: Daro_0177.
* Succinate <=> Fumarate. Quinone + Succinate <=> Hydroquinone + Fumarate (R02164, EC 1.3.5.1). Catalysed by succinate dehydrogenase flavoprotein subunit: Daro_1777; succinate dehydrogenase flavoprotein subunit: Daro_2863; succinate dehydrogenase iron-sulfur subunit: Daro_2862; succinate dehydrogenase cytochrome b subunit: Daro_2865; succinate dehydrogenase membrane anchor subunit: Daro_2864; succinate dehydrogenase iron-sulfur subunit: Daro_1776; succinate dehydrogenase subunit C: Daro_1778.
* Pyruvate => Acetyl-CoA. Acetyl-CoA + Formate <=> CoA + Pyruvate (R00212, EC 2.3.1.54). Catalysed by formate C-acetyltransferase: Daro_2096.
* Pyruvate => (S)-2-Acetolactate. (S)-2-Acetolactate + CO2 <=> 2 Pyruvate (R00226, EC 2.2.1.6). Catalysed by acetolactate synthase I/II/III large subunit: Daro_1620, Daro_3075; acetolactate synthase I/III small subunit: Daro_1619, Daro_3074.
* Pyruvate => Acetyl-CoA. 2 Reduced ferredoxin + Acetyl-CoA + CO2 + 2 H+ <=> 2 Oxidized ferredoxin + Pyruvate + CoA (R01196, EC 1.2.7.1). Catalysed by pyruvate-ferredoxin/flavodoxin oxidoreductase: Daro_2840.
* Butanal => Butanoyl-CoA. Butanal + CoA + NAD+ <=> Butanoyl-CoA + NADH + H+ (R01172, EC 1.2.1.10, 1.2.1.87). Catalysed by acetaldehyde dehydrogenase: Daro_3239; acetaldehyde/propanal dehydrogenase: Daro_0906, Daro_1355, Daro_3783, Daro_3807.
* Butanoyl-CoA => Crotonoyl-CoA. Butanoyl-CoA + FAD <=> FADH2 + Crotonoyl-CoA (R01175, EC 1.3.8.1). Catalysed by butyryl-CoA dehydrogenase: Daro_0096.
* Crotonoyl-CoA <=> (S)-3-Hydroxybutanoyl-CoA. (S)-3-Hydroxybutanoyl-CoA <=> Crotonoyl-CoA + H2O (R03026, EC 4.2.1.17). Catalysed by enoyl-CoA hydratase: Daro_0176, Daro_0382; 3-hydroxyacyl-CoA dehydrogenase / enoyl-CoA hydratase / 3-hydroxybutyryl-CoA epimerase: Daro_1547; 3-hydroxyacyl-CoA dehydrogenase / enoyl-CoA hydratase / 3-hydroxybutyryl-CoA epimerase / enoyl-CoA isomerase: Daro_2350.
* (S)-3-Hydroxybutanoyl-CoA <=> Acetoacetyl-CoA. (S)-3-Hydroxybutanoyl-CoA + NAD+ <=> Acetoacetyl-CoA + NADH + H+ (R01975, EC 1.1.1.35). Catalysed by 3-hydroxyacyl-CoA dehydrogenase / enoyl-CoA hydratase / 3-hydroxybutyryl-CoA epimerase: Daro_1547; 3-hydroxyacyl-CoA dehydrogenase / enoyl-CoA hydratase / 3-hydroxybutyryl-CoA epimerase / enoyl-CoA isomerase: Daro_2350; 3-hydroxyacyl-CoA dehydrogenase: Daro_1549.
* (S)-3-Hydroxybutanoyl-CoA <=> Acetoacetyl-CoA. (S)-3-Hydroxybutanoyl-CoA + NADP+ <=> Acetoacetyl-CoA + NADPH + H+ (R01976, EC 1.1.1.157). Catalysed by 3-hydroxybutyryl-CoA dehydrogenase: Daro_0372.
* (S)-3-Hydroxybutanoyl-CoA <=> (R)-3-Hydroxybutanoyl-CoA (R03276, EC 5.1.2.3). Catalysed by 3-hydroxyacyl-CoA dehydrogenase / enoyl-CoA hydratase / 3-hydroxybutyryl-CoA epimerase: Daro_1547; 3-hydroxyacyl-CoA dehydrogenase / enoyl-CoA hydratase / 3-hydroxybutyryl-CoA epimerase / enoyl-CoA isomerase: Daro_2350.
* (R)-3-Hydroxybutanoyl-CoA <=> Acetoacetyl-CoA. (R)-3-Hydroxybutanoyl-CoA + NADP+ <=> Acetoacetyl-CoA + NADPH + H+ (R01977, EC 1.1.1.36). Catalysed by acetoacetyl-CoA reductase: Daro_1609, Daro_1610.
* (R)-3-Hydroxybutanoyl-CoA <=> Crotonoyl-CoA. (R)-3-Hydroxybutanoyl-CoA <=> Crotonoyl-CoA + H2O (R03027, EC 4.2.1.55). Catalysed by 3-hydroxybutyryl-CoA dehydratase: Daro_3467.
* (R)-3-Hydroxybutanoyl-CoA <=> Poly-beta-hydroxybutyrate. n (R)-3-Hydroxybutanoyl-CoA <=> Poly-beta-hydroxybutyrate + n CoA (R04254, EC 2.3.1.304). Catalysed by poly[(R)-3-hydroxyalkanoate] polymerase subunit PhaC: Daro_0104, Daro_0993, Daro_1608.
* Succinyl-CoA <=> Succinate. Succinyl-CoA + Acetate <=> Acetyl-CoA + Succinate (R10343, EC 2.8.3.18). Catalysed by succinyl-CoA:acetate CoA-transferase: Daro_2807.
